Organism: Spirodela polyrhiza
Source: MapMan bin assignment (MapMan store resource 545)

Genes assigned to this bin (1):
- spipo0g0087900

MapMan bin: RNA processing > pre-RNA splicing > U2-type-intron-specific major spliceosome > U2 small nuclear ribonucleoprotein particle (snRNP) > pre-mRNA splicing factor (SPF30)
Identifier: 16.1.1.2.5
Parent bin: RNA processing > pre-RNA splicing > U2-type-intron-specific major spliceosome > U2 small nuclear ribonucleoprotein particle (snRNP)
